AGORA2 Clostridium hiranonis TO 931 DSM 13275: Cholesterol metabolism
Organism: Clostridium hiranonis TO 931 DSM 13275
3 reactions and 2 genes.

reaction | equation | compartment | EC | gene rule | PMID
Dimethylallyltranstransferase | Dimethylallyl diphosphate + Isopentenyl diphosphate -> Geranyl diphosphate + Diphosphate | cytosol | 2.5.1.1 | 500633.7.peg.906 | -
Geranyltranstransferase | Geranyl diphosphate + Isopentenyl diphosphate -> Farnesyl diphosphate + Diphosphate | cytosol | 2.5.1.10 | 500633.7.peg.906 | -
Farnesyltranstransferase | Farnesyl diphosphate + Isopentenyl diphosphate -> 2-trans,6-trans,10-trans-geranylgeranyl diphosphate(3-) + Diphosphate | cytosol | 2.5.1.29 | 500633.7.peg.1326 | -

Genes: 500633.7.peg.906, 500633.7.peg.1326